# KEGG_UMP-CMP_KINASE

Organism: Populus trichocarpa
Source: PlantGSEA

UMP-CMP kinase

Genes (3):
- Potri.002G134600
- Potri.014G043300
- Potri.015G129000
